One subsystem of EMBL GEMs Chlamydia gallinacea 08 1274 3, a genome-scale metabolic model of Chlamydia gallinacea 08 1274 3: 9 reactions and 5 genes.
The model file names no subsystems; reactions are grouped by the subsystem or pathway that their identifiers have in BiGG, VMH, KEGG or MetaCyc, so a group may be only a fragment of its pathway.

- Acetyl-CoA + ATP + Bicarbonate => ADP + H+ + Malonyl-CoA + Phosphate in the cytosol. Acetyl-CoA carboxylase (EC 6.4.1.2), no gene assigned.
- Acyl carrier protein + Malonyl-CoA <=> CoA + Malonyl-[acyl-carrier protein] in the cytosol. Malonyl-CoA-ACP transacylase (EC 2.3.1.86), encoded by WP_021828327.1 or (WP_021828327.1 and WP_021828329.1).
- Acetyl-ACP + H+ + Malonyl-[acyl-carrier protein] => Acyl carrier protein + Acetoacetyl-ACP + CO2 in the cytosol. Beta-ketoacyl-ACP synthase (EC 2.3.1.86), encoded by WP_021828326.1.
- Acyl carrier protein + Acetyl-CoA <=> Acetyl-ACP + CoA in the cytosol. Acetyl-CoA ACP transacylase (EC 2.3.1.86), encoded by WP_021828326.1.
- Acetyl-CoA + H+ + Malonyl-[acyl-carrier protein] => Acetoacetyl-ACP + CO2 + CoA in the cytosol. Beta-ketoacyl-ACP synthase (2) (EC 2.3.1.180), encoded by WP_021828326.1.
- H+ + Malonyl-[acyl-carrier protein] => Acetyl-ACP + CO2 in the cytosol. Malonyl-ACP decarboxylase (EC 4.1.1.87), encoded by WP_021828326.1.
- (S)-3-Hydroxyoctadecanoyl-CoA <=> H2O + Trans-Octadec-2-enoyl-CoA in the cytosol. 3-hydroxyacyl-CoA dehydratase (3-hydroxyoctadecanoyl-CoA) (EC 4.2.1.134), encoded by WP_021828861.1.
- H2O + 0.02 CDPdiacylglycerol (E coli) => CMP + 2 H+ + 0.02 Phosphatidate (E.coli) in the cytosol. CDP-Diacylglycerol pyrophostatase (Ecoli), no gene assigned.
- CTP + H+ + 0.02 Phosphatidate (E.coli) <=> Diphosphate + 0.02 CDPdiacylglycerol (E coli) in the cytosol. CDP-Diacylglycerol synthetase (Ecoli), encoded by WP_021828946.1.

Genes: WP_021828326.1, WP_021828946.1, WP_021828861.1, WP_021828327.1, WP_021828329.1

Subsystem: Membrane Lipid Metabolism